L-serine biosynthesis in Leptospira weilii serovar Ranarum str. ICFT

Class: Amino-acid biosynthesis. Proteins placed by automatic annotation (unreviewed entries).

Sub-pathway: L-serine from 3-phospho-D-glycerate
Step 1 of 3: phosphoglycerate dehydrogenase (EC 1.1.1.95); 2-oxoglutarate reductase (EC 1.1.1.399). Genes: pdxB_2 (LEP1GSC060_1911, N1WFZ5)
  (2R)-3-phosphoglycerate + NAD(+) = 3-phosphooxypyruvate + NADH + H(+) [RHEA:12641]
  (R)-2-hydroxyglutarate + NAD(+) = 2-oxoglutarate + NADH + H(+) [RHEA:49612]
Step 2 of 3: phosphoserine transaminase (EC 2.6.1.52). Genes: serC (LEP1GSC060_3209, N1WM16)
  O-phospho-L-serine + 2-oxoglutarate = 3-phosphooxypyruvate + L-glutamate [RHEA:14329]
  4-(phosphooxy)-L-threonine + 2-oxoglutarate = (R)-3-hydroxy-2-oxo-4-phosphooxybutanoate + L-glutamate [RHEA:16573]
Step 3 of 3: phosphoserine phosphatase (EC 3.1.3.3). Genes: serB (LEP1GSC060_1177, N1WP76)
  O-phospho-L-serine + H2O = L-serine + phosphate [RHEA:21208]
  O-phospho-D-serine + H2O = D-serine + phosphate [RHEA:24873]
